Path2Models BMID000000142606: Biosynthesis of type II polyketide products
Organism: Candidatus Nitrosopumilus sp. AR2
1 reaction and 1 gene.
The model assigns no subsystems; reactions are grouped by the KEGG pathway of their KEGG reaction, so a group may be only a fragment of its pathway. Arrows are two-way because the pipeline did not curate directions.

- 2 H(+) + NADH(2-) + flavin mononucleotide <=> FMNH2 + NAD(+) in the intracellular. FMNH2:NAD+ oxidoreductase (EC 1.5.1.-, 1.5.1.29, 1.5.1.39, 1.5.1.41, 1.5.1.42), encoded by NSED_RS09285.